Organism: Ctenopharyngodon idella. Proteins placed by automatic annotation (unreviewed entries).

Member. Genes: COX-2a (A0A1D8RF28)
  (9Z,12Z)-octadecadienoate + AH2 + O2 = (9R)-hydroxy-(10E,12Z)-octadecadienoate + A + H2O [RHEA:75447]
  (9Z,12Z)-octadecadienoate + AH2 + O2 = (13S)-hydroxy-(9Z,11E)-octadecadienoate + A + H2O [RHEA:75451]
  (9Z,12Z)-octadecadienoate + AH2 + O2 = (13R)-hydroxy-(9Z,11E)-octadecadienoate + A + H2O [RHEA:75455]
  (9Z,12Z)-octadecadienoate + AH2 + O2 = (9S)-hydroxy-(10E,12Z)-octadecadienoate + A + H2O [RHEA:75459]
Member. Genes: COX-1 (A0A1D8RF02)
  (9Z,12Z)-octadecadienoate + AH2 + O2 = (13S)-hydroxy-(9Z,11E)-octadecadienoate + A + H2O [RHEA:75451]
  (9Z,12Z)-octadecadienoate + AH2 + O2 = (13R)-hydroxy-(9Z,11E)-octadecadienoate + A + H2O [RHEA:75455]
  (9Z,12Z)-octadecadienoate + AH2 + O2 = (9S)-hydroxy-(10E,12Z)-octadecadienoate + A + H2O [RHEA:75459]
  (9Z,12Z)-octadecadienoate + AH2 + O2 = (9R)-hydroxy-(10E,12Z)-octadecadienoate + A + H2O [RHEA:75447]

Pathway: prostaglandin biosynthesis (lipid metabolism) in Ctenopharyngodon idella.
